Glycolysis in Gossypium aridum

Class: Carbohydrate degradation. Proteins placed by automatic annotation (unreviewed entries).

Sub-pathway: D-glyceraldehyde 3-phosphate and glycerone phosphate from D-glucose
Step 1 of 4: hexokinase (EC 2.7.1.1). Genes: Goari_004184 (A0A7J8Y3H9), Goari_001564 (A0A7J8YK72)
  a D-hexose + ATP = a D-hexose 6-phosphate + ADP + H(+) [RHEA:22740]
  D-fructose + ATP = D-fructose 6-phosphate + ADP + H(+) [RHEA:16125]
Step 2 of 4: glucose-6-phosphate isomerase (EC 5.3.1.9). Genes: pgi (Goari_017960, A0A7J8WN59), pgi (Goari_009416, A0A7J8XWT8), pgi (Goari_003924, A0A7J8Y1V5)
  alpha-D-glucose 6-phosphate = beta-D-fructose 6-phosphate [RHEA:11816]
Step 3 of 4: 6-phosphofructokinase (EC 2.7.1.11). Genes: Goari_019259 (A0A7J8WS93), PFK (Goari_009099, A0A7J8XW17)
  beta-D-fructose 6-phosphate + ATP = beta-D-fructose 1,6-bisphosphate + ADP + H(+) [RHEA:16109]
Step 4 of 4: fructose-bisphosphate aldolase (EC 4.1.2.13). Genes: Goari_018768 (A0A7J8WQN2), Goari_006105 (A0A7J8XM26), Goari_021938 (A0A7J8YU64)
  beta-D-fructose 1,6-bisphosphate = D-glyceraldehyde 3-phosphate + dihydroxyacetone phosphate [RHEA:14729]

Sub-pathway: pyruvate from D-glyceraldehyde 3-phosphate
Step 3 of 5: phosphoglycerate mutase (2,3-diphosphoglycerate-dependent) (EC 5.4.2.11); phosphoglycerate mutase (2,3-diphosphoglycerate-independent) (EC 5.4.2.12). Genes: Goari_023109 (A0A7J8X2V3), Goari_023825 (A0A7J8X494), Goari_002760 (A0A7J8YAW9)
  (2R)-2-phosphoglycerate = (2R)-3-phosphoglycerate [RHEA:15901]
Step 5 of 5: pyruvate kinase (EC 2.7.1.40). Genes: Goari_020137 (A0A7J8WUU6), Goari_011456 (A0A7J8WXE2), Goari_012358 (A0A7J8X063), Goari_024517 (A0A7J8X6C2), Goari_026541 (A0A7J8XCF3), Goari_013086 (A0A7J8XDN1), Goari_002996 (A0A7J8YA31), Goari_003404 (A0A7J8YCW7), Goari_000838 (A0A7J8YHY5), Goari_001656 (A0A7J8YKI6), Goari_026915 (A0A7J8YSU4)
  pyruvate + ATP = phosphoenolpyruvate + ADP + H(+) [RHEA:18157]

Not placed at a step:
Other members. Genes: Goari_015533 (A0A7J8WH11), Goari_018770 (A0A7J8WQN8), Goari_019749 (A0A7J8WTK6), Goari_026540 (A0A7J8XCI5), Goari_013279 (A0A7J8XE80), Goari_005810 (A0A7J8XMQ6), Goari_003730 (A0A7J8Y1B0), Goari_004351 (A0A7J8Y371), Goari_002994 (A0A7J8YA51), Goari_000837 (A0A7J8YIR4), Goari_001657 (A0A7J8YKG5), Goari_001698 (A0A7J8YKJ2), Goari_001762 (A0A7J8YKU3)
